Organism: Ananas comosus
Source: MapMan bin assignment (PLAZA 5.0)

Carbamoyl phosphate synthetase heterodimer (4):
Aco007091, Aco010178, Aco027278, LOC109722189

Ornithine carbamoyltransferase (1):
Aco012775

Argininosuccinate synthetase (2):
LOC109723268, Aco008081

Argininosuccinate lyase (1):
Aco001791

MapMan bin: Amino acid metabolism > biosynthesis > glutamate family > glutamate-derived amino acids > arginine
Identifier: 4.1.1.1.2
Parent bin: Amino acid metabolism > biosynthesis > glutamate family > glutamate-derived amino acids
Child terms with annotated genes: Amino acid metabolism > biosynthesis > glutamate family > glutamate-derived amino acids > arginine > carbamoyl phosphate synthetase heterodimer (4); Amino acid metabolism > biosynthesis > glutamate family > glutamate-derived amino acids > arginine > ornithine carbamoyltransferase (1); Amino acid metabolism > biosynthesis > glutamate family > glutamate-derived amino acids > arginine > argininosuccinate synthetase (2); Amino acid metabolism > biosynthesis > glutamate family > glutamate-derived amino acids > arginine > argininosuccinate lyase (1)
